Deoxyuridine 5'-triphosphate nucleotidohydrolase, mitochondrial (Deoxyuridine triphosphatase, DUT, UniProt Q2NKU1)

Organism: Bos taurus

Reactions catalysed:
Deoxyuridine triphosphate + Water => dUMP + Phosphate